A KEGG organism pathway
Organism: Crossiella sp. CA-258035 (Prokaryotes > Bacteria > Actinomycetota > Crossiella)
Derived from the reference map by orthology, which does not show that the pathway is active here.

[Reaction sequence 1]
1. D-Glucose 1-phosphate => dTDP-glucose. dTTP + D-Glucose 1-phosphate <=> Diphosphate + dTDP-glucose (R02328, EC 2.7.7.24). Catalysed by glucose-1-phosphate thymidylyltransferase: rfbA (N8J89_38730).
2. dTDP-glucose => dTDP-4-oxo-6-deoxy-D-glucose. dTDP-glucose <=> dTDP-4-oxo-6-deoxy-D-glucose + H2O (R06513, EC 4.2.1.46). Catalysed by dTDP-glucose 4,6-dehydratase: rfbB (N8J89_04665), N8J89_22685.
3. dTDP-4-oxo-6-deoxy-D-glucose <=> dTDP-4-dehydro-beta-L-rhamnose (R06514, EC 5.1.3.13). Catalysed by dTDP-4-dehydrorhamnose 3,5-epimerase: rfbC (N8J89_08520), N8J89_20255.
4. dTDP-4-dehydro-beta-L-rhamnose => dTDP-L-rhamnose. dTDP-L-rhamnose + NADP+ <=> dTDP-4-dehydro-beta-L-rhamnose + NADPH + H+ (R02777, EC 1.1.1.133). Catalysed by dTDP-4-dehydrorhamnose reductase: rfbD (N8J89_04670).

[Further reactions]
* Streptomycin => Streptomycin 6-phosphate. ATP + Streptomycin <=> ADP + Streptomycin 6-phosphate (R02225, EC 2.7.1.72). Catalysed by streptomycin 6-kinase: N8J89_21385.
* D-Glucose 6-phosphate <=> 1D-myo-Inositol 3-phosphate (R07324, EC 5.5.1.4). Catalysed by myo-inositol-1-phosphate synthase: N8J89_24900, N8J89_41275.
* 1D-myo-Inositol 3-phosphate => myo-Inositol. 1D-myo-Inositol 3-phosphate + H2O <=> myo-Inositol + Orthophosphate (R01187, EC 3.1.3.25). Catalysed by myo-inositol-1(or 4)-monophosphatase: N8J89_10700, N8J89_37680, N8J89_38905.
* myo-Inositol => 2,4,6/3,5-Pentahydroxycyclohexanone. myo-Inositol + NAD+ <=> 2,4,6/3,5-Pentahydroxycyclohexanone + NADH + H+ (R01183, EC 1.1.1.18). Catalysed by myo-inositol 2-dehydrogenase / D-chiro-inositol 1-dehydrogenase: N8J89_40140.
* D-Glucose => D-Glucose 6-phosphate. ATP + D-Glucose <=> ADP + D-Glucose 6-phosphate (R00299, EC 2.7.1.2). Catalysed by glucokinase: N8J89_09440, N8J89_40850, N8J89_41050.

The pathway described above: Streptomycin biosynthesis - Crossiella sp. CA-258035
KEGG pathway cros00521
Class: Metabolism > Biosynthesis of other secondary metabolites

[Modules complete in this genome]
* dTDP-L-Rha biosynthesis, Glc-1P => dTDP-L-Rha (M00793)
